Pathway: Alanine, aspartate and glutamate metabolism - Bacteroides eggerthii
KEGG pathway beg00250
Organism: Bacteroides eggerthii (Prokaryotes > Bacteria > Bacteroidota > Bacteroides)
The steps and any description are KEGG's general ones. This genome's genes are matched to them by orthology.
Class: Metabolism > Amino acid metabolism

Reactions:
* L-Glutamate => 4-Aminobutanoate. L-Glutamate <=> 4-Aminobutanoate + CO2 (R00261, EC 4.1.1.15). Catalysed by glutamate decarboxylase: gadB (INE88_03287).
* L-Glutamate <=> Ammonia + 2-Oxoglutarate. L-Glutamate + NADP+ + H2O <=> 2-Oxoglutarate + Ammonia + NADPH + H+ (R00248, EC 1.4.1.13, 1.4.1.4). Catalysed by glutamate dehydrogenase (NADP+): gdhA (INE88_00900), gdhB (INE88_00918); glutamate synthase (NADPH) large chain: gltB (INE88_04080); glutamate synthase (NADPH) small chain: INE88_02895, gltD (INE88_04081).
* L-Glutamine + 2-Oxoglutarate => L-Glutamate. 2 L-Glutamate + NADP+ <=> L-Glutamine + 2-Oxoglutarate + NADPH + H+ (R00114, EC 1.4.1.13). Catalysed by glutamate synthase (NADPH) large chain: gltB; glutamate synthase (NADPH) small chain: INE88_02895, gltD.
* L-Glutamate => L-Glutamine. ATP + L-Glutamate + Ammonia <=> ADP + Orthophosphate + L-Glutamine (R00253, EC 6.3.1.2). Catalysed by glutamine synthetase: glnA_1 (INE88_00711), glnA_2 (INE88_02968), glnA_3 (INE88_04089).
* L-Glutamine => Ammonia + L-Glutamate. L-Glutamine + H2O <=> L-Glutamate + Ammonia (R00256, EC 3.5.1.2, 6.3.5.5). Catalysed by glutaminase: glsA1 (INE88_03286); carbamoyl-phosphate synthase large subunit: carB_1 (INE88_01276), carB_2 (INE88_04076); carbamoyl-phosphate synthase small subunit: carA (INE88_04077).
* L-Glutamine => Carbamoyl phosphate. 2 ATP + L-Glutamine + HCO3- + H2O <=> 2 ADP + Orthophosphate + L-Glutamate + Carbamoyl phosphate (R00575, EC 6.3.5.5). Catalysed by carbamoyl-phosphate synthase large subunit: carB_1, carB_2; carbamoyl-phosphate synthase small subunit: carA.
* 2-Oxoglutaramate => 2-Oxoglutarate. 2-Oxoglutaramate + H2O <=> 2-Oxoglutarate + Ammonia (R00269, EC 3.5.1.3). Catalysed by omega-amidase: yafV (INE88_00300).
* L-Glutamine => D-Glucosamine 6-phosphate. L-Glutamine + D-Fructose 6-phosphate <=> L-Glutamate + D-Glucosamine 6-phosphate (R00768, EC 2.6.1.16). Catalysed by glutamine---fructose-6-phosphate transaminase (isomerizing): glmS_2 (INE88_04079).
* L-Glutamine => 5-Phosphoribosylamine. 5-Phosphoribosylamine + Diphosphate + L-Glutamate <=> L-Glutamine + 5-Phospho-alpha-D-ribose 1-diphosphate + H2O (R01072, EC 2.4.2.14). Catalysed by amidophosphoribosyltransferase: purF_1 (INE88_03132), purF_2 (INE88_04078).
* Pyruvate => L-Alanine. L-Alanine + NAD+ + H2O <=> Pyruvate + Ammonia + NADH + H+ (R00396, EC 1.4.1.1). Catalysed by alanine dehydrogenase: ald (INE88_03288).
* 2-Oxosuccinamate => Oxaloacetate. 2-Oxosuccinamate + H2O <=> Oxaloacetate + Ammonia (R00348, EC 3.5.1.3). Catalysed by omega-amidase: yafV.
* L-Aspartate <=> Oxaloacetate. L-Aspartate + 2-Oxoglutarate <=> Oxaloacetate + L-Glutamate (R00355, EC 2.6.1.1). Catalysed by aspartate aminotransferase: INE88_01315, aspC (INE88_04151).
* L-Aspartate => Oxaloacetate. L-Aspartate + H2O + Oxygen <=> Oxaloacetate + Ammonia + Hydrogen peroxide (R00357, EC 1.4.3.16). Catalysed by L-aspartate oxidase: nadB (INE88_01775).
* L-Aspartate => L-Alanine. L-Aspartate <=> L-Alanine + CO2 (R00397, EC 4.1.1.12). Catalysed by aspartate 4-decarboxylase: asd_1 (INE88_00537).
* L-Aspartate => L-Asparagine. ATP + L-Aspartate + Ammonia <=> AMP + Diphosphate + L-Asparagine (R00483, EC 6.3.1.1). Catalysed by aspartate--ammonia ligase: asnA (INE88_01129).
* L-Asparagine => L-Aspartate. L-Asparagine + H2O <=> L-Aspartate + Ammonia (R00485, EC 3.5.1.1). Catalysed by L-asparaginase: ansB (INE88_00210), ansA_1 (INE88_02212), ansA_2 (INE88_04116).
* L-Aspartate => Fumarate. L-Aspartate <=> Fumarate + Ammonia (R00490, EC 4.3.1.1). Catalysed by aspartate ammonia-lyase: aspA (INE88_00208).
* L-Aspartate <=> L-Asparagine. ATP + L-Aspartate + L-Glutamine + H2O <=> AMP + Diphosphate + L-Asparagine + L-Glutamate (R00578, EC 6.3.5.4). Catalysed by asparagine synthase (glutamine-hydrolysing): INE88_00278, asnB (INE88_04082), INE88_04130.
* L-Aspartate => N6-(1,2-Dicarboxyethyl)-AMP. GTP + IMP + L-Aspartate <=> GDP + Orthophosphate + N6-(1,2-Dicarboxyethyl)-AMP (R01135, EC 6.3.4.4). Catalysed by adenylosuccinate synthase: purA (INE88_00715).
* N6-(1,2-Dicarboxyethyl)-AMP => Fumarate. N6-(1,2-Dicarboxyethyl)-AMP <=> Fumarate + AMP (R01083, EC 4.3.2.2). Catalysed by adenylosuccinate lyase: purB (INE88_01272).
* L-Aspartate => N-Carbamoyl-L-aspartate. Carbamoyl phosphate + L-Aspartate <=> Orthophosphate + N-Carbamoyl-L-aspartate (R01397, EC 2.1.3.2). Catalysed by aspartate carbamoyltransferase catalytic subunit: pyrB (INE88_03680); aspartate carbamoyltransferase regulatory subunit: pyrI (INE88_03679).
* L-Aspartate => N-(L-Arginino)succinate. ATP + L-Citrulline + L-Aspartate <=> AMP + Diphosphate + N-(L-Arginino)succinate (R01954, EC 6.3.4.5). Catalysed by argininosuccinate synthase: argG (INE88_01391).
* N-(L-Arginino)succinate => Fumarate. N-(L-Arginino)succinate <=> Fumarate + L-Arginine (R01086, EC 4.3.2.1). Catalysed by argininosuccinate lyase: argH (INE88_01476).
